Clusters of the STRING functional association network
Organism: Vigna angularis
Each line gives the genes, then the name.

A0A0L9TJB8, A0A0L9TSZ4, A0A0L9U8D4, A0A0L9UJB4, A0A0L9URJ3, A0A0L9VHG9 -> Mixed, incl. Sister chromatid cohesion protein Pds5, and Myosin N-terminal SH3-like domain
A0A0L9TPS2, A0A0L9TPY1, A0A0L9UP14, A0A0L9UQN3, A0A0L9VU19 -> ASX, DEUBAD domain, and Glycolysis
A0A0L9TKI1, A0A0L9UFA3, A0A0L9VF37, A0A0L9VFG3, A0A0L9VV04 -> Mixed, incl. PTBPH1/PTBPH2, RNA recognition motif 2, and Prefoldin beta-like
A0A0L9T9V4, A0A0L9UGF7, A0A0L9UPA2, A0A0L9UPC6, A0A0L9VNS6 -> L-arginine transmembrane transport, and Protein of unknown function DUF1997
A0A0L9T7D0, A0A0L9U778, A0A0L9UNI7, A0A0L9UR63, A0A0L9V2I9 -> Protein of unknown function DUF3082, and Tify domain binding domain
A0A0L9TKX5, A0A0L9TQC0, A0A0L9U2B5, A0A0L9U2P6, A0A0L9VGM3 -> Mixed, incl. SRC2/BAP, C2 domain, and Trichome birefringence-like family
A0A0L9TVM3, A0A0L9UPW2, A0A0L9UQM0, A0A0L9V294, A0A0L9V5F9, A0A0L9VJW4 -> Mostly uncharacterized, incl. Lysine-rich arabinogalactan protein AGP9/17/18
A0A0L9T557, A0A0L9T8K2, A0A0L9T8L9, A0A0L9T8M4, A0A0L9T8M6, A0A0L9TA07, A0A0L9TD99, A0A0L9TIA5, A0A0L9TJM6, A0A0L9TKU1, A0A0L9TL25, A0A0L9TLW3, A0A0L9TND9, A0A0L9TSF3, A0A0L9TU16, A0A0L9TXD0, A0A0L9TYB0, A0A0L9TZQ3, A0A0L9U2E8, A0A0L9U3H5, A0A0L9U3T6, A0A0L9U5W6, A0A0L9U7F1, A0A0L9U7K0, A0A0L9UAF8, A0A0L9UBQ9, A0A0L9UD68, A0A0L9UE22, A0A0L9UIV5, A0A0L9UJ06, A0A0L9UJT1, A0A0L9UKM6, A0A0L9UKY4, A0A0L9UML7, A0A0L9UQR8, A0A0L9URX9, A0A0L9UU88, A0A0L9V0P9, A0A0L9V1T8, A0A0L9V2M0, A0A0L9V5W2, A0A0L9V8Q2, A0A0L9V9V0, A0A0L9VA30, A0A0L9VBJ6, A0A0L9VDM3, A0A0L9VFA1, A0A0L9VG33, A0A0L9VK50, A0A0L9VMY7, A0A0L9VP78, A0A0L9VPP4, A0A0L9VQ55, A0A0L9VQG5, A0A0L9VRG5, A0A0L9VTY1, A0A0L9VUS6 -> Mostly uncharacterized, incl. Determination of bilateral symmetry, and Egg cell-secreted protein 1.1-1.5
A0A0L9T557, A0A0L9T8K2, A0A0L9T8L9, A0A0L9T8M4, A0A0L9T8M6, A0A0L9TA07, A0A0L9TD99, A0A0L9TIA5, A0A0L9TJM6, A0A0L9TKU1, A0A0L9TLW3, A0A0L9TND9, A0A0L9TU16, A0A0L9TZQ3, A0A0L9U2E8, A0A0L9U3H5, A0A0L9U5W6, A0A0L9U7K0, A0A0L9UD68, A0A0L9UIV5, A0A0L9UJ06, A0A0L9UJT1, A0A0L9UKY4, A0A0L9UML7, A0A0L9UQR8, A0A0L9UU88, A0A0L9V0P9, A0A0L9V1T8, A0A0L9V5W2, A0A0L9V8Q2, A0A0L9V9V0, A0A0L9VDM3, A0A0L9VFA1, A0A0L9VG33, A0A0L9VK50, A0A0L9VP78, A0A0L9VPP4, A0A0L9VQ55, A0A0L9VRG5, A0A0L9VTY1, A0A0L9VUS6 -> Mostly uncharacterized, incl. Determination of bilateral symmetry, and Egg cell-secreted protein 1.1-1.5
A0A0L9T557, A0A0L9TD99, A0A0L9TIA5, A0A0L9TJM6, A0A0L9TKU1, A0A0L9TLW3, A0A0L9TND9, A0A0L9TU16, A0A0L9TZQ3, A0A0L9U2E8, A0A0L9U3H5, A0A0L9U5W6, A0A0L9UD68, A0A0L9UJ06, A0A0L9UKY4, A0A0L9UML7, A0A0L9V1T8, A0A0L9V5W2, A0A0L9V8Q2, A0A0L9V9V0, A0A0L9VDM3, A0A0L9VFA1, A0A0L9VG33, A0A0L9VK50, A0A0L9VP78, A0A0L9VPP4, A0A0L9VRG5, A0A0L9VTY1, A0A0L9VUS6 -> Mixed, incl. Determination of bilateral symmetry, and Egg cell-secreted protein 1.1-1.5
A0A0L9T557, A0A0L9TD99, A0A0L9TIA5, A0A0L9TJM6, A0A0L9TKU1, A0A0L9TLW3, A0A0L9TND9, A0A0L9TU16, A0A0L9TZQ3, A0A0L9U2E8, A0A0L9UML7, A0A0L9V5W2, A0A0L9V8Q2, A0A0L9V9V0, A0A0L9VDM3, A0A0L9VFA1, A0A0L9VG33, A0A0L9VP78, A0A0L9VPP4, A0A0L9VRG5, A0A0L9VTY1, A0A0L9VUS6 -> Mixed, incl. Determination of bilateral symmetry, and Egg cell-secreted protein 1.1-1.5
A0A0L9TD99, A0A0L9TIA5, A0A0L9TJM6, A0A0L9TKU1, A0A0L9TLW3, A0A0L9TND9, A0A0L9U2E8, A0A0L9UML7, A0A0L9V5W2, A0A0L9V8Q2, A0A0L9V9V0, A0A0L9VDM3, A0A0L9VFA1, A0A0L9VG33, A0A0L9VP78, A0A0L9VPP4, A0A0L9VRG5 -> Mixed, incl. Determination of bilateral symmetry, and Egg cell-secreted protein 1.1-1.5
A0A0L9TD99, A0A0L9TJM6, A0A0L9TKU1, A0A0L9TND9, A0A0L9U2E8, A0A0L9V5W2, A0A0L9V8Q2, A0A0L9VDM3, A0A0L9VFA1, A0A0L9VP78, A0A0L9VRG5 -> Mixed, incl. Egg cell-secreted protein 1.1-1.5, and Determination of bilateral symmetry
A0A0L9TD99, A0A0L9TJM6, A0A0L9U2E8, A0A0L9V5W2, A0A0L9VFA1 -> Mixed, incl. Granum assembly, and Egg cell-secreted protein 1.1-1.5
A0A0L9TKU1, A0A0L9TND9, A0A0L9V8Q2, A0A0L9VDM3, A0A0L9VP78 -> Mixed, incl. Sperm capacitation, and Determination of bilateral symmetry
A0A0L9U3H5, A0A0L9UJ06, A0A0L9UKY4, A0A0L9V1T8, A0A0L9VK50 -> Mixed, incl. tRNA 2-phosphotransferase activity, and Protein FAM32A
A0A0L9T365, A0A0L9T4Z2, A0A0L9T6N6, A0A0L9TFD4, A0A0L9TH53, A0A0L9TV23, A0A0L9TW65, A0A0L9UC67, A0A0L9UIN6, A0A0L9VC21, A0A0L9VQ47, A0A0L9VQE3 -> Mixed, incl. mRNA 3-UTR binding, and RNA stabilization
A0A0L9T8K2, A0A0L9T8M4, A0A0L9T8M6, A0A0L9TA07, A0A0L9U7K0, A0A0L9UIV5, A0A0L9UJT1, A0A0L9UQR8, A0A0L9UU88, A0A0L9VQ55 -> Mixed, incl. Pentatricopeptide repeat-containing protein At5g66631-like, and PGG domain
A0A0L9T8M4, A0A0L9TA07, A0A0L9UIV5, A0A0L9UQR8, A0A0L9VQ55 -> Mixed, incl. Pentatricopeptide repeat-containing protein At5g66631-like, and Protein of unknown function (DUF4005)
A0A0L9T4Z2, A0A0L9TFD4, A0A0L9UIN6, A0A0L9VC21, A0A0L9VQE3 -> Mixed, incl. Regulation of cell fate determination, and Regulation of response to water deprivation
A0A0L9TL25, A0A0L9TSF3, A0A0L9TXD0, A0A0L9TYB0, A0A0L9U3T6, A0A0L9U7F1, A0A0L9UAF8, A0A0L9UBQ9, A0A0L9UE22, A0A0L9UKM6, A0A0L9V2M0, A0A0L9VA30, A0A0L9VBJ6, A0A0L9VMY7, A0A0L9VQG5 -> Mostly uncharacterized, incl. Protein SAWADEE HOMEODOMAIN HOMOLOG 1/2, and miRNA catabolic process
A0A0L9TSF3, A0A0L9TXD0, A0A0L9TYB0, A0A0L9UAF8, A0A0L9UBQ9, A0A0L9UE22, A0A0L9V2M0, A0A0L9VA30, A0A0L9VBJ6, A0A0L9VQG5 -> Mixed, incl. miRNA catabolic process, and CRM domain-containing protein At3g25440-like
A0A0L9TXD0, A0A0L9UAF8, A0A0L9UBQ9, A0A0L9VA30, A0A0L9VQG5 -> Mixed, incl. Whirly transcription factor, and Purine nucleobase transmembrane transport
A0A0L9T3W4, A0A0L9TEF3, A0A0L9TIW1, A0A0L9U0D1, A0A0L9U133, A0A0L9U861, A0A0L9UEW9, A0A0L9UTP7, A0A0L9UZL3, A0A0L9V023, A0A0L9VHC0, A0A0L9VIP7, A0A0L9VRS7 -> Mixed, incl. Escherichia coli YhbY is associated with pre-50S ribosomal subunits, which implies a function in ribosome assembly. GFP fused to a single-domain CRM protein from maize localises to the nucleolus, suggesting that an analogous activity may have been ..., and At4g08330-like
A0A0L9T3W4, A0A0L9TEF3, A0A0L9U0D1, A0A0L9UZL3, A0A0L9V023, A0A0L9VHC0, A0A0L9VRS7 -> Mixed, incl. Intron splicing facilitator CRS1/CFM2/CFM3, and At4g08330-like
A0A0L9TIW1, A0A0L9U133, A0A0L9U861, A0A0L9UEW9, A0A0L9UTP7, A0A0L9VIP7 -> Transcription factor, TCP, and Auxin response factor
A0A0L9T3D5, A0A0L9T458, A0A0L9T6G4, A0A0L9T9E6, A0A0L9TDH8, A0A0L9TER0, A0A0L9THY4, A0A0L9TJ33, A0A0L9TNM4, A0A0L9TQF6, A0A0L9TQV4, A0A0L9TR30, A0A0L9TWV3, A0A0L9TX39, A0A0L9TYH4, A0A0L9U0J7, A0A0L9U4A6, A0A0L9U562, A0A0L9UGQ4, A0A0L9UGR9, A0A0L9UGZ7, A0A0L9UH03, A0A0L9UH83, A0A0L9UMS0, A0A0L9UQA7, A0A0L9URV5, A0A0L9UWL0, A0A0L9UWZ5, A0A0L9UYI1, A0A0L9UYQ7, A0A0L9UZA2, A0A0L9V0J4, A0A0L9V0W8, A0A0L9V132, A0A0L9V1E8, A0A0L9V1Z3, A0A0L9V4N6, A0A0L9V4S3, A0A0L9V7Q6, A0A0L9V7T1, A0A0L9VG92, A0A0L9VGU2, A0A0L9VI93, A0A0L9VI94, A0A0L9VMA8, A0A0L9VMD3 -> Mostly uncharacterized, incl. Bridge-like lipid transfer protein family member 3A/B, and Neurobeachin/BDCP, DUF4704
A0A0L9T9E6, A0A0L9THY4, A0A0L9TNM4, A0A0L9TQF6, A0A0L9TQV4, A0A0L9TR30, A0A0L9TYH4, A0A0L9U0J7, A0A0L9UGZ7, A0A0L9UQA7, A0A0L9URV5, A0A0L9V132, A0A0L9V4N6, A0A0L9V4S3, A0A0L9V7Q6, A0A0L9V7T1, A0A0L9VI93, A0A0L9VI94, A0A0L9VMA8, A0A0L9VMD3 -> Mixed, incl. Uncharacterised conserved protein UCP031088, alpha/beta hydrolase, At1g15070, and Bridge-like lipid transfer protein family member 3A/B
A0A0L9T9E6, A0A0L9THY4, A0A0L9TQV4, A0A0L9TR30, A0A0L9U0J7, A0A0L9UGZ7, A0A0L9UQA7, A0A0L9V132, A0A0L9V4N6, A0A0L9V4S3, A0A0L9V7T1, A0A0L9VI93, A0A0L9VI94, A0A0L9VMA8, A0A0L9VMD3 -> Mixed, incl. Uncharacterised conserved protein UCP031088, alpha/beta hydrolase, At1g15070, and Bridge-like lipid transfer protein family member 3A/B
A0A0L9T9E6, A0A0L9THY4, A0A0L9V7T1, A0A0L9VI93, A0A0L9VMD3 -> Mixed, incl. Protein LOW PSII ACCUMULATION 3
A0A0L9TQV4, A0A0L9U0J7, A0A0L9V132, A0A0L9V4N6, A0A0L9V4S3, A0A0L9VI94, A0A0L9VMA8 -> Mixed, incl. Uncharacterised conserved protein UCP031088, alpha/beta hydrolase, At1g15070, and Bridge-like lipid transfer protein family member 3A/B
A0A0L9T458, A0A0L9TDH8, A0A0L9TJ33, A0A0L9TX39, A0A0L9U4A6, A0A0L9U562, A0A0L9UGQ4, A0A0L9UGR9, A0A0L9UH03, A0A0L9UH83, A0A0L9UMS0, A0A0L9UWL0, A0A0L9UWZ5, A0A0L9UYI1, A0A0L9UYQ7, A0A0L9UZA2, A0A0L9V0J4, A0A0L9V1E8, A0A0L9V1Z3, A0A0L9VG92, A0A0L9VGU2 -> Mostly uncharacterized, incl. Neurobeachin/BDCP, DUF4704, and BEACH domain
A0A0L9T458, A0A0L9TDH8, A0A0L9UGQ4, A0A0L9UGR9, A0A0L9UH83, A0A0L9UMS0, A0A0L9UYI1, A0A0L9UYQ7, A0A0L9UZA2, A0A0L9V1E8, A0A0L9V1Z3, A0A0L9VG92, A0A0L9VGU2 -> Mostly uncharacterized, incl. BEACH domain, and Neurobeachin/BDCP, DUF4704
A0A0L9UGR9, A0A0L9UMS0, A0A0L9UYI1, A0A0L9UYQ7, A0A0L9UZA2 -> Mixed, incl. BEACH domain, and Neurobeachin/BDCP, DUF4704
A0A0L9TJ33, A0A0L9U562, A0A0L9UH03, A0A0L9UWL0, A0A0L9UWZ5 -> Mixed, incl. Lecithin:cholesterol acyltransferase, and DNA replication-independent chromatin assembly
A0A0L9TTK6, A0A0L9U5K5, A0A0L9UQ70, A0A0L9VBI6, A0A0L9VRR0 -> CAF1 family ribonuclease, and CRM domain-containing protein At3g25440-like
A0A0L9TNN0, A0A0L9TYA7, A0A0L9U182, A0A0L9U4W0, LOC108333388, LOC108333567, LOC108333491, LOC108333523, LOC108334027, A0A0L9UMY7, A0A0L9V4N5, LOC108339673, A0A0L9V6D5, A0A0L9VBE9, A0A0L9VI01 -> Flavone and flavonol biosynthesis, and DDE transposase sub-family
A0A0L9TNN0, A0A0L9TYA7, LOC108333388, LOC108333567, LOC108333491, LOC108333523, LOC108334027, A0A0L9V4N5, LOC108339673, A0A0L9VBE9 -> Flavone and flavonol biosynthesis
LOC108333567, LOC108333491, LOC108334027, LOC108339673, A0A0L9VBE9 -> Flavone and flavonol biosynthesis
A0A0L9U182, A0A0L9U4W0, A0A0L9UMY7, A0A0L9V6D5, A0A0L9VI01 -> DDE transposase sub-family, and Maintenance of rDNA
